EMBL GEMs Desulfurispirillum indicum S5: Central Metabolism
Organism: Desulfurispirillum indicum S5
3 reactions and 5 genes.
The model file names no subsystems; reactions are grouped by the subsystem or pathway that their identifiers have in BiGG, VMH, KEGG or MetaCyc, so a group may be only a fragment of its pathway.

- Menaquinone 8 [cytosol] + Succinate [cytosol] + 2 H+ [periplasm] -> Fumarate [cytosol] + 2 H+ [cytosol] + Menaquinol 8 [cytosol]. Fumarate reductase / succinate dehydrogenase (irreversible) (periplasmic, membrane potential dissipating), encoded by WP_013506729.1 and WP_013506730.1 and WP_013506731.1.
- Myo-Inositol + NAD+ -> H+ + NADH + 2-Inosose in the cytosol. Inositol 2-dehydrogenase (EC 1.1.1.18), encoded by WP_013505346.1.
- ATP + Phosphate + Pyruvate -> AMP + H+ + Phosphoenolpyruvate + Diphosphate in the cytosol. Pyruvate,phosphate dikinase. (EC 2.7.9.1), encoded by WP_013505412.1.

Genes: WP_013506729.1, WP_013506730.1, WP_013506731.1, WP_013505346.1, WP_013505412.1